Organism: Lutzomyia longipalpis. Proteins placed by automatic annotation (unreviewed entries).

Sub-pathway: D-glyceraldehyde 3-phosphate and glycerone phosphate from D-glucose
Step 1 of 4: hexokinase (EC 2.7.1.1); glucokinase (EC 2.7.1.2). Genes: LLOJ005419 (A0A1B0CLD2)
  D-glucose + ATP = D-glucose 6-phosphate + ADP + H(+) [RHEA:17825]
  a D-hexose + ATP = a D-hexose 6-phosphate + ADP + H(+) [RHEA:22740]
  D-fructose + ATP = D-fructose 6-phosphate + ADP + H(+) [RHEA:16125]
Step 1 of 4: hexokinase (EC 2.7.1.1); glucokinase (EC 2.7.1.2); mannokinase (EC 2.7.1.7). Genes: LLOJ000608 (A0A1B0C9I6)
  D-glucose + ATP = D-glucose 6-phosphate + ADP + H(+) [RHEA:17825]
  a D-hexose + ATP = a D-hexose 6-phosphate + ADP + H(+) [RHEA:22740]
  D-fructose + ATP = D-fructose 6-phosphate + ADP + H(+) [RHEA:16125]
  D-mannose + ATP = D-mannose 6-phosphate + ADP + H(+) [RHEA:11028]
Step 2 of 4: glucose-6-phosphate isomerase (EC 5.3.1.9). Genes: pgi (A0A1B0CFD9)
  alpha-D-glucose 6-phosphate = beta-D-fructose 6-phosphate [RHEA:11816]
Step 3 of 4: 6-phosphofructokinase (EC 2.7.1.11). Genes: LLOJ004374 (A0A1B0GIE2)
  beta-D-fructose 6-phosphate + ATP = beta-D-fructose 1,6-bisphosphate + ADP + H(+) [RHEA:16109]
Step 4 of 4: fructose-bisphosphate aldolase (EC 4.1.2.13). Genes: A8CWB3, LLOJ003112 (A0A1B0CFJ1)
  beta-D-fructose 1,6-bisphosphate = D-glyceraldehyde 3-phosphate + dihydroxyacetone phosphate [RHEA:14729]

Sub-pathway: D-glyceraldehyde 3-phosphate from glycerone phosphate
Step 1 of 1: triose-phosphate isomerase (EC 5.3.1.1). Genes: tpi (K7ZIG7), LLOJ004308 (A0A1B0ETY1)
  D-glyceraldehyde 3-phosphate = dihydroxyacetone phosphate [RHEA:18585]

Sub-pathway: pyruvate from D-glyceraldehyde 3-phosphate
Step 1 of 5: glyceraldehyde-3-phosphate dehydrogenase (phosphorylating) (EC 1.2.1.12); glyceraldehyde-3-phosphate dehydrogenase (NAD(P)(+)) (phosphorylating) (EC 1.2.1.59). Genes: A8CWA4
  D-glyceraldehyde 3-phosphate + phosphate + NAD(+) = (2R)-3-phospho-glyceroyl phosphate + NADH + H(+) [RHEA:10300]
Step 2 of 5: phosphoglycerate kinase (EC 2.7.2.3). Genes: LLOJ008678 (A0A1B0CUP3)
  (2R)-3-phosphoglycerate + ATP = (2R)-3-phospho-glyceroyl phosphate + ADP [RHEA:14801]
Step 5 of 5: pyruvate kinase (EC 2.7.1.40). Genes: LLOJ010804 (A0A240SY09)
  pyruvate + ATP = phosphoenolpyruvate + ADP + H(+) [RHEA:18157]

Not placed at a step:
Other members. Genes: A8CWB5, LLOJ000219 (A0A1B0GGU7), LLOJ001891 (A0A1D6UP02), LLOJ010809 (A0A240SY13)

Pathway: glycolysis (carbohydrate degradation) in Lutzomyia longipalpis.
